Nucleotide metabolism > purines > GMP biosynthesis > IMP dehydrogenase (IMPDH)
Dioscorea dumetorum, MapMan bin assignment (PLAZA 5.0)

Identifier: 6.1.2.2
Parent bin: Nucleotide metabolism > purines > GMP biosynthesis

Genes assigned to this bin (2):
- DDU359G0031
- DDU613G0669
